# Cell wall organisation > hemicellulose > xyloglucan > modification and degradation > 1,6-alpha-xylosidase

Organism: Actinidia chinensis
Source: MapMan bin assignment (PLAZA 5.0)

Genes assigned to this bin (2):
- Actinidia13663
- Actinidia38371

Identifier: 21.2.1.2.5
Parent bin: Cell wall organisation > hemicellulose > xyloglucan > modification and degradation
